AMP biosynthesis via salvage pathway in Rhodopseudomonas rhenobacensis

Class: Purine metabolism. Proteins placed by automatic annotation (unreviewed entries).

Sub-pathway: AMP from ADP
Step 1 of 1: adenylate kinase (EC 2.7.4.3). Genes: adk (HNR60_003439, A0A7W7Z615)
  AMP + ATP = 2 ADP [RHEA:12973]

Sub-pathway: AMP from adenine
Step 1 of 1: adenine phosphoribosyltransferase (EC 2.4.2.7). Genes: apt (HNR60_004533, A0A7W7Z829)
  AMP + diphosphate = 5-phospho-alpha-D-ribose 1-diphosphate + adenine [RHEA:16609]
